UTP and CTP de novo biosynthesis

Organism: Dianthus caryophyllus
Source: CarnationCyc enzyme list, placed on PMN pathways by enzyme name (computationally predicted pathway/genome database)

Reactions in order:
1. ATP + UMP => ADP + UDP (EC 2.7.4.22, 2.7.4.14; RXN-12002)
   enzyme: UMP kinase, encoded by DCA59690, DCA60143, DCA35841, DCA54348, DCA10823, DCA31674, DCA13157, DCA14640, DCA34401
2. ATP + UDP => ADP + UTP (EC 2.7.4.6; UDPKIN-RXN)
   no enzyme is linked to this step in the database
3. ATP + UTP + L-glutamine + H2O => 2 H+ + ADP + phosphate + CTP + L-glutamate (EC 6.3.4.2; CTPSYN-RXN)
   enzyme: CTP synthetase, encoded by DCA613, DCA26719, DCA26721, DCA44958, DCA10105, DCA9731, DCA42975, DCA49498

Genes (17): DCA59690, DCA60143, DCA35841, DCA54348, DCA10823, DCA31674, DCA13157, DCA14640, DCA34401, DCA613, DCA26719, DCA26721, DCA44958, DCA10105, DCA9731, DCA42975, DCA49498

Identifier: PWY-7176
Pathway class: Pyrimidine Ribonucleotide De Novo Biosynthesis
Part of: superpathway of pyrimidine deoxyribonucleotides de novo biosynthesis; superpathway of pyrimidine ribonucleosides salvage; superpathway of pyrimidine ribonucleotides de novo biosynthesis; superpathway of pyrimidine nucleobases salvage
Linked pathways: UMP -> pyrimidine nucleobases salvage I -> UMP biosynthesis I; CTP -> pyrimidine deoxyribonucleotides de novo biosynthesis I
Evidence in the reference record: experimental

Summary (from the reference record of this pathway):
General Background Pyrimidine and purine nucleotides are found in all living organisms. They are essential components of nucleic acids, and play a crucial role in growth, development and reproduction, as well as in a large number of essential metabolic progressions such as interconversions from sugars to polysaccharides, glycoproteins and phospholipids [PMID 9576794, 12369616, 16024685, 16669783]. The de novo pyrimidine nucleotide biosynthetic pathway (see UMP biosynthesis I) converts hydrogencarbonate, L-glutamine, L-aspartate and 5-phospho-α-D-ribose 1-diphosphate (PRPP) to UMP (UMP). This pathway appears to be one of the most ancient biochemical pathways as it is evolutionary conserved in all species. UMP is subsequently converted to other pyrimidines, as described in this pathway. About This Pathway The de novo biosynthesis of pyrimidine nucleotides starts with UMP, and proceeds via UDP to UTP. CTP is only formed de novo by deamination of UTP. The first enzyme of the pathway, UMP kinase, catalyzes the phosphorylation of UMP to form UDP. The eukaryotic enzyme also catalyzes the phosphorylation of CMP to CDP, and was thus named UMP/CMP kinase [PMID 15604701]. The next enzyme in the pathway, nucleoside diphosphate kinase (NDK), catalyzes a reaction in which the terminal phosphate of a nucleoside-triphosphate is transferred to a nucleoside-diphosphate - in this case, the transfer of a phosphate from the purine ATP to the pyrimidine UDP, forming UTP. The enzyme has a broad substrate specificity, and is involved in the biosynthesis of several nucleoside-triphosphates, including formation of CTP from CDP. In the plant Arabidopsis thaliana the enzyme is encoded by a small gene family and has been demonstrated to mediate polar auxin transport [PMID 15927941] and interact with other proteins conferring stress tolerance [PMID 12506203]. Interconversion between thymidine and cytidine nucleotides is made possible by the glutamine (or ammonia)-dependent enzyme CTP synthase.
